MapMan bin: Cell wall organisation > lignin > monolignol conjugation and polymerization > lignin peroxidase
Species: Cardamine hirsuta
Database: MapMan bin assignment (PLAZA 5.0)
Identifier: 21.6.2.3
Parent bin: Cell wall organisation > lignin > monolignol conjugation and polymerization

Genes assigned to this bin (4):
CARHR036170, CARHR108630, CARHR244760, CARHR281330
